Redox Metabolism in Nocardia jejuensis NBRC 103114
Subsystem of EMBL GEMs Nocardia jejuensis NBRC 103114, a genome-scale metabolic model of Nocardia jejuensis NBRC 103114. It holds 6 reactions and 11 genes.
The model file names no subsystems; reactions are grouped by the subsystem or pathway that their identifiers have in BiGG, VMH, KEGG or MetaCyc, so a group may be only a fragment of its pathway.

- Mycothiol (reduced) + Bimane → 2 H+ + Bimane conjugated mycothiol (mtb) in the cytosol. BMNMSHS, no gene assigned.
- ATP + L-Cysteine + 1D-myo-inositol 2-deoxy-D-glucopyranoside → AMP + 2 H+ + Diphosphate + Cys-1D-myo-inositol 2-deoxy-D-glucopyranoside in the cytosol. Cys-1D-myo-inositol 2-deoxy-D-glucopyranoside synthase, encoded by WP_067686726.1.
- 2 H+ [cytosol] + Menaquinol 8 [cytosol] + 0.5 O2 [cytosol] → H2O [cytosol] + Menaquinone 8 [cytosol] + 2 H+ [extracellular space]. CYTBD2, encoded by WP_067704157.1 and WP_067704159.1 and WP_067704162.1 and WP_084479206.1.
- Formyl-CoA + H2O → CoA + Formate + H+ in the cytosol. Formyl coa hydrolase (EC 3.1.2.10), encoded by WP_067689957.1.
- Hydrogen peroxide + Methanol → Formaldehyde + 2 H2O in the cytosol. Peroxidase (multiple substrates) (EC 1.11.1.7), encoded by WP_067691134.1.
- Formaldehyde + H2O + NAD+ → Formate + 2 H+ + NADH in the cytosol. Aldehyde dehydrogenase  formaldehyde  NAD (EC 1.2.1.46), encoded by WP_067688738.1 or WP_067690364.1 or WP_067700755.1 or WP_067702575.1.